# Protein homeostasis > autophagy > nucleation complexes > phosphatidylinositol 3-kinase component VPS34/PI3K

Organism: Coffea canephora
Source: MapMan bin assignment (PLAZA 5.0)

Genes assigned to this bin (1):
- Cc11_g15270

Identifier: 19.3.2.1
Parent bin: Protein homeostasis > autophagy > nucleation complexes
